Thiamine metabolism in Actinomyces europaeus UMB0652 ERR1203664 17957 1 76 1
Subsystem of AGORA2 Actinomyces europaeus UMB0652 ERR1203664 17957 1 76 1, a genome-scale metabolic model of Actinomyces europaeus UMB0652 ERR1203664 17957 1 76 1, version 2.01. It holds 3 reactions and 2 genes.

1. thiazole phosphate synthesis
   ATP + L-cysteine + 1-deoxy-D-xylulose 5-phosphate + L-tyrosine -> 4-Hydroxy-benzyl alcohol + 4-Methyl-5-(2-phosphoethyl)-thiazole + L-alanine + AMP + CO2 + H2O + H+ + Diphosphate  (cytosol)
   Genes: unknown genes and CJ185_RS03305

2. Thiamin Pyrophosphokinase (Ec 2.7.6.2)
   ATP + Thiamin -> AMP + H+ + Thiamine diphosphate  (cytosol)

3. thiamine-phosphate kinase, EC 2.7.4.16
   ATP + Thiamin monophosphate -> ADP + Thiamine diphosphate  (cytosol)
   Genes: CJ185_RS08685

Genes: CJ185_RS03305, CJ185_RS08685